UDP-alpha-D-xylose biosynthesis in Cottoperca gobio

Class: Nucleotide-sugar biosynthesis. Proteins placed by automatic annotation (unreviewed entries).

Sub-pathway: UDP-alpha-D-xylose from UDP-alpha-D-glucuronate
Step 1 of 1: UDP-glucuronate decarboxylase (EC 4.1.1.35). Genes: uxs1 (A0A6J2RXA8)
  UDP-alpha-D-glucuronate + H(+) = UDP-alpha-D-xylose + CO2 [RHEA:23916]
